7,8-dihydroneopterin triphosphate biosynthesis in Mariprofundus aestuarium

Class: Cofactor biosynthesis. Proteins placed by automatic annotation (unreviewed entries).

Sub-pathway: 7,8-dihydroneopterin triphosphate from GTP
Step 1 of 1: GTP cyclohydrolase I (EC 3.5.4.16). Genes: folE (Ga0123461_1661, A0A2K8L508)
  GTP + H2O = 7,8-dihydroneopterin 3'-triphosphate + formate + H(+) [RHEA:17473]
